# Protein degradation > peptide tagging > Small-Ubiquitin-like-Modifier (SUMO)-anchor modification (sumoylation) > SUMO activating E1 complex > large component (SAE2)

Organism: Chondrus crispus
Source: MapMan bin assignment (Mercator4 X4, Ensembl Plants 39)

Genes assigned to this bin (1):
- CHC_T00002791001 (hypothetical protein)

Identifier: 19.4.2.3.2
Parent bin: Protein degradation > peptide tagging > Small-Ubiquitin-like-Modifier (SUMO)-anchor modification (sumoylation) > SUMO activating E1 complex
